Organism: Candidatus Borrelia tachyglossi. Proteins placed by automatic annotation (unreviewed entries).

Other members. Genes: acpP (CR532_03685, A0A2S1LXM2)

Pathway: fatty acid biosynthesis (lipid metabolism) in Candidatus Borrelia tachyglossi.
